One subsystem of phaeogem Halopteris paniculata, a genome-scale metabolic model of Halopteris paniculata: 4 reactions and 54 genes.

- NAD+ + ATP => H+ + NADP+ + ADP in the cytosol. ATP:NAD+ 2'-phosphotransferase, encoded by (H_paniculata_contig1040_271_1) or (H_paniculata_contig2_5118_1) or (H_paniculata_contig1040_271_1 and H_paniculata_contig1707_3956_1) or (H_paniculata_contig18843_4701_1) or (H_paniculata_contig10775_490_1) or (H_paniculata_contig38645_10099_1) or (H_paniculata_contig2103_5492_1).
- NADH [cytosol] + a ubiquinone [cytosol] + 5 H+ [cytosol] <=> 4 H+ [extracellular] + NAD+ [cytosol] + a ubiquinol [cytosol]. NADH dehydrogenase (ubiquinone), encoded by (H_paniculata_contig626_14019_1) or (H_paniculata_contig12604_1633_1) or (H_paniculata_contig989_17498_1) or (H_paniculata_contig3295_8834_1) or (H_paniculata_contig11338_864_1) or (H_paniculata_contig3847_10073_1) or (H_paniculata_contig6689_14580_1) or (H_paniculata_contig9440_17192_1) or (H_paniculata_contig7366_15336_1) or (H_paniculata_contig1490_2920_1) or (H_paniculata_contig4292_10973_1) or (H_paniculata_contig9091_16925_1) or (H_paniculata_contig5996_13657_1) or (H_paniculata_contig745_15429_1) or (H_paniculata_contig5689_13233_1) or (H_paniculata_contig43_10983_1) or (H_paniculata_contig15231_3077_1) or (H_paniculata_contig69966_14942_1) or (H_paniculata_contig69007_14829_1) or (H_paniculata_contig9317_17099_1) or (H_paniculata_contig61123_13820_1) or (H_paniculata_contig70582_15019_1) or (H_paniculata_contig15231_3082_1) or (H_paniculata_contig11324_853_1 and H_paniculata_contig15231_3079_1) or (H_paniculata_contig72118_15189_1) or (H_paniculata_contig3298_8841_1) or (H_paniculata_contig60987_13797_1) or (H_paniculata_contig66869_14578_1) or (H_paniculata_contig8357_16372_1) or (H_paniculata_contig73402_15310_1 and H_paniculata_contig64847_14310_1 and H_paniculata_contig75539_15537_1) or (H_paniculata_contig69966_14942_1 and H_paniculata_contig14394_2640_1) or (H_paniculata_contig8273_16293_1 and H_paniculata_contig65476_14401_1) or (H_paniculata_contig72118_15189_1 and H_paniculata_contig70582_15019_1) or (H_paniculata_contig61123_13820_1 and H_paniculata_contig5710_13260_1) or (H_paniculata_contig5710_13261_1 and H_paniculata_contig69007_14829_1) or (H_paniculata_contig28901_7885_1) or (H_paniculata_contig65476_14401_1) or (H_paniculata_contig52791_12658_1) or (H_paniculata_contig10736_465_1) or (H_paniculata_contig73402_15310_1) or (H_paniculata_contig64847_14310_1 and H_paniculata_contig75539_15537_1) or (H_paniculata_contig8273_16293_1) or (H_paniculata_contig64847_14310_1) or (H_paniculata_contig75539_15537_1).
- NADH + ATP => ADP + H+ + NADPH in the cytosol. ATP:NADH 2'-phosphotransferase, encoded by H_paniculata_contig1040_271_1.
- NAD+ + NADPH <=> NADH + NADP+ in the cytosol. NADPH:NAD+ oxidoreductase (B-specific), encoded by (H_paniculata_contig14590_2752_1 and H_paniculata_contig15341_3136_1 and H_paniculata_contig6765_14672_1) or (H_paniculata_contig33812_9037_1 and H_paniculata_contig10586_383_1) or (H_paniculata_contig15341_3136_1 and H_paniculata_contig6765_14672_1) or (H_paniculata_contig19322_4882_1) or (H_paniculata_contig14590_2752_1) or (H_paniculata_contig33812_9037_1) or (H_paniculata_contig6765_14672_1) or (H_paniculata_contig10586_383_1).

Subsystem: NAD(P)/NADPH interconversion